# Solute transport > carrier-mediated transport > APC superfamily > aromatic amino acid transporter (HAAAP)

Organism: Oropetium thomaeum
Source: MapMan bin assignment (PLAZA 5.0)

Genes assigned to this bin (3):
- Ot_Chr4_gn35135
- Ot_Chr7_g10290
- Ot_Chr7_g26417

Identifier: 24.2.3.8
Parent bin: Solute transport > carrier-mediated transport > APC superfamily
